3-deoxy-D-manno-octulosonate biosynthesis in Sinorhizobium alkalisoli

Class: Carbohydrate biosynthesis. Proteins placed by automatic annotation (unreviewed entries).

Sub-pathway: 3-deoxy-D-manno-octulosonate from D-ribulose 5-phosphate
Step 2 of 3: 3-deoxy-8-phosphooctulonate synthase (EC 2.5.1.55). Genes: kdsA (A8M32_07935, A0A1E3VFL6)
  D-arabinose 5-phosphate + phosphoenolpyruvate + H2O = 3-deoxy-alpha-D-manno-2-octulosonate-8-phosphate + phosphate [RHEA:14053]
